Organism: Equus caballus

Receptors in cell-cell communication lists:
- BCR: listed by ConnectomeDB2025; inferred from the human pair; PMID 30120235
- CD180: listed by ConnectomeDB2025; inferred from the human pair; PMID 34369876
- CD40 (Tumor necrosis factor receptor superfamily member 5): listed by ConnectomeDB2025; inferred from the human pair; PMID 22685601
- CD44 (CD44 antigen): listed by ConnectomeDB2025; inferred from the human pair; PMID 25065622
- CLEC7A: listed by ConnectomeDB2025; inferred from the human pair; PMID 28394331
- HAVCR2: listed by ConnectomeDB2025; inferred from the human pair; PMID 16286920
- IGHM: listed by ConnectomeDB2025; inferred from the human pair; PMID 30120235
- PTPRC: listed by ConnectomeDB2025; inferred from the human pair; PMID 30120235
- TLR4 (Toll-like receptor 4): listed by ConnectomeDB2025; inferred from the human pair; PMID 34369876
- VSIR: listed by ConnectomeDB2025; inferred from the human pair; PMID 33329552

Ligand: LOC100058771